One subsystem of EMBL GEMs Sporichthya polymorpha DSM 43042, a genome-scale metabolic model of Sporichthya polymorpha DSM 43042: 34 reactions and 31 genes.
The model file names no subsystems; reactions are grouped by the subsystem or pathway that their identifiers have in BiGG, VMH, KEGG or MetaCyc, so a group may be only a fragment of its pathway.

- N2-Acetyl-L-ornithine + H2O -> Acetate + Ornithine in the cytosol. Acetylornithine deacetylase (EC 3.5.1.16), encoded by WP_019874250.1.
- Carbamoyl phosphate + Ornithine <-> L-Citrulline + H+ + Phosphate in the cytosol. Ornithine carbamoyltransferase (EC 2.1.3.3), encoded by WP_019875293.1 or WP_019877057.1.
- L-Aspartate + ATP + L-Citrulline -> AMP + N(omega)-(L-Arginino)succinate + H+ + Diphosphate in the cytosol. Argininosuccinate synthase (EC 6.3.4.5), encoded by WP_019877059.1.
- N(omega)-(L-Arginino)succinate <-> L-Arginine + Fumarate in the cytosol. Argininosuccinate lyase (EC 4.3.2.1), encoded by WP_019877060.1.
- L-Arginine + H+ -> Agmatine + CO2 in the cytosol. Arginine decarboxylase (EC 4.1.1.19), encoded by WP_019876657.1.
- Agmatine + H2O -> Putrescine + Urea in the cytosol. Agmatinase (EC 3.5.3.11), no gene assigned.
- 2-Oxoglutarate + Putrescine -> 4-Aminobutanal + L-Glutamate in the cytosol. Putrescine Transaminase (EC 2.6.1.82), no gene assigned.
- 4-Aminobutanal + H2O + Nicotinamide adenine dinucleotide -> 4-Aminobutanoate + 2 H+ + Nicotinamide adenine dinucleotide - reduced in the cytosol. Aminobutyraldehyde dehydrogenase (EC 1.2.1.3), encoded by WP_019873046.1 or WP_019876477.1.
- 4-Aminobutanoate + 2-Oxoglutarate -> L-Glutamate + Succinic semialdehyde in the cytosol. 4-aminobutyrate transaminase (EC 2.6.1.19), encoded by WP_019876472.1.
- Acetyl-CoA + L-Glutamate -> N-Acetyl-L-glutamate + Coenzyme A + H+ in the cytosol. N-acetylglutamate synthase (EC 2.3.1.1), encoded by WP_019875035.1 or WP_019877054.1 or WP_084671084.1.
- N-Acetyl-L-glutamate + ATP -> N-Acetyl-L-glutamyl 5-phosphate + ADP in the cytosol. Acetylglutamate kinase (EC 2.7.2.8), encoded by WP_019877055.1.
- N-Acetyl-L-glutamate 5-semialdehyde + Nicotinamide adenine dinucleotide phosphate + Phosphate <-> N-Acetyl-L-glutamyl 5-phosphate + H+ + Nicotinamide adenine dinucleotide phosphate - reduced in the cytosol. N-acetyl-g-glutamyl-phosphate reductase (EC 1.2.1.38), encoded by WP_028984987.1.
- N2-Acetyl-L-ornithine + 2-Oxoglutarate <-> N-Acetyl-L-glutamate 5-semialdehyde + L-Glutamate in the cytosol. Acetylornithine transaminase (EC 2.6.1.11), encoded by WP_019877056.1.
- N-Acetyl-L-glutamate 5-semialdehyde + H2O -> Acetate + L-Glutamate 5-semialdehyde in the cytosol. N-acetylornithine deacetylase, encoded by WP_019874250.1.
- L-Glutamate 5-semialdehyde -> 1-Pyrroline-5-carboxylate + H+ + H2O in the cytosol. L-glutamate 5-semialdehyde dehydratase (spontaneous), spontaneous (no gene).
- 1-Pyrroline-5-carboxylate + 2 H2O + Nicotinamide adenine dinucleotide -> L-Glutamate + H+ + Nicotinamide adenine dinucleotide - reduced in the cytosol. 1-pyrroline-5-carboxylate dehydrogenase (EC 1.5.1.12), encoded by WP_019878208.1.
- ATP + L-Glutamate -> ADP + L-Glutamate 5-phosphate in the cytosol. Glutamate 5-kinase (EC 2.7.2.11), encoded by WP_019877973.1.
- L-Glutamate 5-phosphate + H+ + Nicotinamide adenine dinucleotide phosphate - reduced -> L-Glutamate 5-semialdehyde + Nicotinamide adenine dinucleotide phosphate + Phosphate in the cytosol. Glutamate-5-semialdehyde dehydrogenase (EC 1.2.1.41), encoded by WP_019877970.1.
- L-Glutamate 5-phosphate + H+ + Nicotinamide adenine dinucleotide - reduced -> L-Glutamate 5-semialdehyde + Nicotinamide adenine dinucleotide + Phosphate in the cytosol. Glutamate 5 semialdehyde dehydrogenase (EC 1.2.1.41), encoded by WP_019877970.1.
- L-Glutamate + 2-keto-4-methylthiobutyrate -> 2-Oxoglutarate + L-Methionine in the cytosol. 2-keto-4-methylthiobutyrate transamination (EC 2.6.1.5, 2.6.1.57), encoded by WP_019877241.1.
- 2-Oxoglutarate + Ornithine -> L-Glutamate + L-Glutamate 5-semialdehyde in the cytosol. Ornithine transaminase (EC 2.6.1.13), encoded by WP_019872768.1.
- 1-Pyrroline-5-carboxylate + 2 H+ + Nicotinamide adenine dinucleotide phosphate - reduced -> Nicotinamide adenine dinucleotide phosphate + L-Proline in the cytosol. Pyrroline-5-carboxylate reductase (EC 1.5.1.2), encoded by WP_028984728.1.
- Flavin adenine dinucleotide oxidized + L-Proline -> 1-Pyrroline-5-carboxylate + Flavin adenine dinucleotide reduced + H+ in the cytosol. Proline dehydrogenase (EC 1.5.99.8), encoded by WP_019875052.1.
- 1-Pyrroline-5-carboxylate + 2 H+ + Nicotinamide adenine dinucleotide - reduced -> Nicotinamide adenine dinucleotide + L-Proline in the cytosol. Pyrroline-5-carboxylate reductase(nadh) (EC 1.5.99.8), encoded by WP_028984728.1.
- H2O + Nicotinamide adenine dinucleotide + Succinic semialdehyde -> 2 H+ + Nicotinamide adenine dinucleotide - reduced + Succinate in the cytosol. Succinate-semialdehyde dehydrogenase (NAD) (EC 1.2.1.24), encoded by WP_019876478.1.
- H2O + Nicotinamide adenine dinucleotide phosphate + Succinic semialdehyde -> 2 H+ + Nicotinamide adenine dinucleotide phosphate - reduced + Succinate in the cytosol. Succinate-semialdehyde dehydrogenase (NADP) (EC 1.2.1.79), encoded by WP_019873821.1 or WP_019875317.1 or WP_019876478.1 or WP_019876761.1.
- S-Adenosylmethioninamine + Putrescine -> 5-Methylthioadenosine + H+ + Spermidine in the cytosol. Spermidine synthase (EC 2.5.1.16), no gene assigned.
- 5-Methylthioadenosine + Phosphate -> Adenine + 5-Methylthio-5-deoxy-D-ribose 1-phosphate in the cytosol. 5  methylthioadenosine phosphorylase (EC 2.4.2.28), encoded by WP_019873314.1.
- 5-Methylthio-5-deoxy-D-ribose 1-phosphate <-> 5-Methylthio-5-deoxy-D-ribulose 1-phosphate in the cytosol. 5-methylthioribose-1-phosphate isomerase (EC 5.3.1.23), encoded by WP_019878231.1.
- 5-Methylthio-5-deoxy-D-ribulose 1-phosphate -> H2O + 2,3-diketo-5-methylthio-1-phosphopentane in the cytosol. 5-Methylthio-5-deoxy-D-ribulose 1-phosphate dehydratase (EC 4.2.1.109), no gene assigned.
- 3 H2O + 2 Nicotinamide adenine dinucleotide + 2,3-diketo-5-methylthio-1-phosphopentane -> Formate + 4 H+ + 2 Nicotinamide adenine dinucleotide - reduced + Phosphate + 2-keto-4-methylthiobutyrate in the cytosol. 2,3-diketo-5-methylthio-1-phosphopentane degradation reaction, no gene assigned.
- S-Adenosyl-L-methionine + H+ -> S-Adenosylmethioninamine + CO2 in the cytosol. Adenosylmethionine decarboxylase (EC 4.1.1.50), no gene assigned.
- H2O + L-Prolinylglycine -> Glycine + L-Proline in the cytosol. Aminopeptidase (pro-gly), encoded by WP_019877741.1.
- 2 ATP + L-Glutamine + H2O + Bicarbonate -> 2 ADP + Carbamoyl phosphate + L-Glutamate + 2 H+ + Phosphate in the cytosol. Carbamoyl-phosphate synthase (glutamine-hydrolysing) (EC 6.3.5.5), encoded by WP_019876967.1 or WP_019876969.1.

Genes: WP_019876472.1, WP_019873046.1, WP_019876477.1, WP_019877055.1, WP_019875035.1, WP_019877054.1, WP_084671084.1, WP_019874250.1, WP_019877056.1, WP_028984987.1, WP_019877741.1, WP_019876657.1, WP_019877060.1, WP_019877059.1, WP_019876967.1, WP_019876969.1, WP_019877970.1, WP_019877973.1, WP_019873314.1, WP_019878231.1, WP_019875293.1, WP_019877057.1, WP_019872768.1, WP_019878208.1, WP_028984728.1, WP_019875052.1, WP_019876478.1, WP_019873821.1, WP_019875317.1, WP_019876761.1, WP_019877241.1

Subsystem: Arginine and proline metabolism